A KEGG organism pathway
Organism: Geobacter sulfurreducens PCA (Prokaryotes > Bacteria > Thermodesulfobacteriota > Geobacter)
Derived from the reference map by orthology, which does not show that the pathway is active here.

[Genes]
- ddl (GSU3066): D-alanine--D-alanine ligase [K01921; EC 6.3.2.4]
- alr (GSU0606): alanine racemase [K01775; EC 5.1.1.1]
- murF (GSU3073): UDP-N-acetylmuramylalanyl-D-glutamyl-2,6-diaminopimelate--D-alanyl-D-alanine ligase [K01929; EC 6.3.2.10]
- mraY (GSU3072): UDP-N-acetylmuramyl-(pentapeptide)--undecaprenyl-phosphate N-acetylmuramyl-(pentapeptide)-phosphotransferase [K01000; EC 2.7.8.13]
- murG (GSU3069): UDP-N-acetylglucosamine--N-acetylmuramyl-(pentapeptide)-pyrophosphoryl-undecaprenol N-acetylglucosamine transferase [K02563; EC 2.4.1.227]

Name of this pathway: Vancomycin resistance - Geobacter sulfurreducens PCA
KEGG pathway gsu01502
Class: Human Diseases > Drug resistance: antimicrobial
